Organism: Lineolata rhizophorae. Proteins placed by automatic annotation (unreviewed entries).

Sub-pathway: phosphatidylglycerol from CDP-diacylglycerol
Step 1 of 2: CDP-diacylglycerol--glycerol-3-phosphate 1-phosphatidyltransferase (EC 2.7.8.5). Genes: BDY21DRAFT_304335 (A0A6A6NZR5)
  a CDP-1,2-diacyl-sn-glycerol + sn-glycerol 3-phosphate = a 1,2-diacyl-sn-glycero-3-phospho-(1'-sn-glycero-3'-phosphate) + CMP + H(+) [RHEA:12593]

Pathway: phosphatidylglycerol biosynthesis (phospholipid metabolism) in Lineolata rhizophorae.
